NAD(+) biosynthesis in Palleronia abyssalis

Class: Cofactor biosynthesis. Proteins placed by automatic annotation (unreviewed entries).

Sub-pathway: nicotinate D-ribonucleotide from nicotinate
Step 1 of 1: nicotinate phosphoribosyltransferase (EC 6.3.4.21). Genes: pncB (PAA8504_01231, A0A2R8BTF6)
  5-phospho-alpha-D-ribose 1-diphosphate + nicotinate + ATP + H2O = nicotinate beta-D-ribonucleotide + ADP + phosphate + diphosphate [RHEA:36163]

Sub-pathway: deamido-NAD(+) from nicotinate D-ribonucleotide
Step 1 of 1: nicotinate-nucleotide adenylyltransferase (EC 2.7.7.18). Genes: nadD (PAA8504_03585, A0A2R8BZZ9)
  nicotinate beta-D-ribonucleotide + ATP + H(+) = deamido-NAD(+) + diphosphate [RHEA:22860]

Sub-pathway: NAD(+) from deamido-NAD(+) (L-Gln route)
Step 1 of 1: NAD(+) synthase (glutamine-hydrolyzing) (EC 6.3.5.1). Genes: nadE_1 (PAA8504_01658, A0A2R8BUM0), nadE_2 (PAA8504_02344, A0A2R8BWH3)
  deamido-NAD(+) + L-glutamine + ATP + H2O = L-glutamate + AMP + diphosphate + NAD(+) + H(+) [RHEA:24384]

Sub-pathway: quinolinate from L-kynurenine
Step 2 of 3: kynureninase (EC 3.7.1.3). Genes: kynU_1 (PAA8504_03280, A0A2R8BZ59)
  3-hydroxy-L-kynurenine + H2O = 3-hydroxyanthranilate + L-alanine + H(+) [RHEA:25143]
  L-kynurenine + H2O = anthranilate + L-alanine + H(+) [RHEA:16813]
